Methane metabolism - Fructilactobacillus lindneri
KEGG pathway lle00680
Organism: Fructilactobacillus lindneri (Prokaryotes > Bacteria > Bacilli > Fructilactobacillus)
Projected from a reference pathway through KEGG orthologs, so not all of it need apply to this organism.
Class: Metabolism > Energy metabolism

Reactions
* Glycine => L-Serine. 5,10-Methylenetetrahydrofolate + Glycine + H2O <=> Tetrahydrofolate + L-Serine (R00945, EC 2.1.2.1). Catalysed by glycine hydroxymethyltransferase: glyA (AYR59_03225), glyA (AYR59_06590).
* 2-Phospho-D-glycerate <=> Phosphoenolpyruvate. 2-Phospho-D-glycerate <=> Phosphoenolpyruvate + H2O (R00658, EC 4.2.1.11). Catalysed by enolase 1/2/3: eno (AYR59_06930).
* Acetate <=> Acetyl phosphate. ATP + Acetate <=> ADP + Acetyl phosphate (R00315, EC 2.7.2.1). Catalysed by acetate kinase: AYR59_06235.
* Acetyl phosphate <=> Acetyl-CoA. Acetyl-CoA + Orthophosphate <=> CoA + Acetyl phosphate (R00230, EC 2.3.1.8). Catalysed by phosphate acetyltransferase: AYR59_06895.
* D-Ribulose 5-phosphate + Formaldehyde <=> D-arabino-Hex-3-ulose 6-phosphate (R05338, EC 4.1.2.43). Catalysed by 3-hexulose-6-phosphate synthase: AYR59_00780.
* D-arabino-Hex-3-ulose 6-phosphate <=> D-Fructose 6-phosphate (R05339, EC 5.3.1.27). Catalysed by 6-phospho-3-hexuloisomerase: AYR59_00775.
* 3-Phospho-D-glycerate => 3-Phosphonooxypyruvate. 3-Phospho-D-glycerate + NAD+ <=> 3-Phosphonooxypyruvate + NADH + H+ (R01513, EC 1.1.1.95). Catalysed by D-3-phosphoglycerate dehydrogenase / 2-oxoglutarate reductase: AYR59_00805.
* L-Serine => 5,10-Methylenetetrahydromethanopterin. L-Serine + 5,6,7,8-Tetrahydromethanopterin <=> 5,10-Methylenetetrahydromethanopterin + Glycine + H2O (R09099, EC 2.1.2.1). Catalysed by glycine hydroxymethyltransferase: glyA.
* 2-Phospho-D-glycerate <=> 3-Phospho-D-glycerate (R01518, EC 5.4.2.11). Catalysed by 2,3-bisphosphoglycerate-dependent phosphoglycerate mutase: AYR59_00145, gpmA (AYR59_00505).
